L-methionine biosynthesis via salvage pathway in Abyssibacter profundi

Class: Amino-acid biosynthesis. Proteins placed by automatic annotation (unreviewed entries).

Sub-pathway: L-methionine from S-methyl-5-thio-alpha-D-ribose 1-phosphate
Step 1 of 6: S-methyl-5-thioribose-1-phosphate isomerase (EC 5.3.1.23). Genes: mtnA (DEH80_05120, A0A363UNE9)
  5-(methylsulfanyl)-alpha-D-ribose 1-phosphate = 5-(methylsulfanyl)-D-ribulose 1-phosphate [RHEA:19989]
  5-deoxy-alpha-D-ribose 1-phosphate = 5-deoxy-D-ribulose 1-phosphate [RHEA:61296]
